# Phenylalanine metabolism - Herbiconiux salviae
KEGG pathway hea00360
Organism: Herbiconiux salviae (Prokaryotes > Bacteria > Actinomycetota > Herbiconiux)
Derived from the reference map by orthology, which does not show that the pathway is active here.
Class: Metabolism > Amino acid metabolism

Trans-cinnamate degradation, trans-cinnamate => acetyl-CoA (module M00545, partly present)
Step 1: trans-Cinnamate => cis-3-(3-Carboxyethenyl)-3,5-cyclohexadiene-1,2-diol. trans-Cinnamate + Oxygen + NADH + H+ <=> cis-3-(3-Carboxyethenyl)-3,5-cyclohexadiene-1,2-diol + NAD+ (R06783, EC 1.14.12.19). Catalysed by 3-phenylpropionate/trans-cinnamate dioxygenase ferredoxin component: HL652_07820.
Step 2: cis-3-(3-Carboxyethenyl)-3,5-cyclohexadiene-1,2-diol => trans-2,3-Dihydroxycinnamate. Reaction R06785. No gene is listed for this step.
Step 3: From the substrate of step 1: trans-Cinnamate => trans-3-Hydroxycinnamate. Reaction R06781. No gene is listed for this step.
Step 4: trans-3-Hydroxycinnamate => trans-2,3-Dihydroxycinnamate. trans-3-Hydroxycinnamate + Oxygen + NADH + H+ <=> trans-2,3-Dihydroxycinnamate + H2O + NAD+ (R06787, EC 1.14.13.127). Catalysed by 3-(3-hydroxy-phenyl)propionate hydroxylase: HL652_19835.
Step 5: trans-2,3-Dihydroxycinnamate => 2-Hydroxy-6-ketononatrienedioate. Reaction R06788. No gene is listed for this step.
Step 6: 2-Hydroxy-6-ketononatrienedioate => 2-Hydroxy-2,4-pentadienoate. Reaction R06789. No gene is listed for this step.
Step 7: 2-Hydroxy-2,4-pentadienoate => 4-Hydroxy-2-oxopentanoate. 2-Hydroxy-2,4-pentadienoate + H2O <=> 4-Hydroxy-2-oxopentanoate (R02601, EC 4.2.1.80). Catalysed by 2-keto-4-pentenoate hydratase: HL652_17955.
Step 8: 4-Hydroxy-2-oxopentanoate => Acetaldehyde. Acetaldehyde + Pyruvate <=> 4-Hydroxy-2-oxopentanoate (R00750, EC 4.1.3.39). Catalysed by 4-hydroxy 2-oxovalerate aldolase: dmpG (HL652_17945).
Step 9: Acetaldehyde <=> Acetyl-CoA. Acetaldehyde + CoA + NAD+ <=> Acetyl-CoA + NADH + H+ (R00228, EC 1.2.1.10). Catalysed by acetaldehyde dehydrogenase: HL652_17950.

Further reactions
  (3S)-3-Hydroxyadipyl-CoA => 3-Oxoadipyl-CoA. (3S)-3-Hydroxyadipyl-CoA + NAD+ <=> 3-Oxoadipyl-CoA + NADH + H+ (R06941, EC 1.1.1.157). Catalysed by 3-hydroxybutyryl-CoA dehydrogenase: HL652_03035.
  3-(3-Hydroxyphenyl)propanoic acid => 3-(2,3-Dihydroxyphenyl)propanoate. 3-(3-Hydroxyphenyl)propanoic acid + Oxygen + NADH + H+ <=> 3-(2,3-Dihydroxyphenyl)propanoate + H2O + NAD+ (R06786, EC 1.14.13.127). Catalysed by 3-(3-hydroxy-phenyl)propionate hydroxylase: HL652_19835.
  Phenylpropanoate => cis-3-(Carboxy-ethyl)-3,5-cyclo-hexadiene-1,2-diol. Phenylpropanoate + Oxygen + NADH + H+ <=> cis-3-(Carboxy-ethyl)-3,5-cyclo-hexadiene-1,2-diol + NAD+ (R06782, EC 1.14.12.19). Catalysed by 3-phenylpropionate/trans-cinnamate dioxygenase ferredoxin component: HL652_07820.
  Phenylpyruvate <=> L-Phenylalanine. L-Phenylalanine + 2-Oxoglutarate <=> Phenylpyruvate + L-Glutamate (R00694, EC 2.6.1.1, 2.6.1.9). Catalysed by aspartate aminotransferase: HL652_14430; histidinol-phosphate aminotransferase: HL652_04960, HL652_18680.
  D-Phenylalanine => Phenylpyruvate. D-Phenylalanine + H2O + Quinone <=> Phenylpyruvate + Ammonia + Hydroquinone (R01374, EC 1.4.5.1). Catalysed by D-amino-acid dehydrogenase: HL652_16885.
  2-Phenylacetamide => Phenylacetic acid. 2-Phenylacetamide + H2O <=> Phenylacetic acid + Ammonia (R02540, EC 3.5.1.4). Catalysed by amidase: HL652_09275, HL652_10695, HL652_16735, HL652_18705, HL652_21430.
  Phenylethyl alcohol <=> Phenylacetaldehyde. Phenylethyl alcohol + NAD+ <=> Phenylacetaldehyde + NADH + H+ (R02611, EC 1.1.1.90). Catalysed by aryl-alcohol dehydrogenase: HL652_12045, HL652_19825.
